One subsystem of Path2Models BMID000000140942, a genome-scale metabolic model of Ostreococcus tauri: 23 reactions and 31 genes.
The model assigns no subsystems; reactions are grouped by the KEGG pathway of their KEGG reaction, so a group may be only a fragment of its pathway. Arrows are two-way because the pipeline did not curate directions.

1. D-fructose-1,6-bisphosphate D-glyceraldehyde-3-phosphate-lyase (glycerone-phosphate-forming), EC 4.1.2.13
   D-fructofuranose 1,6-bisphosphate(4-) <-> D-glyceraldehyde 3-phosphate + glycerone phosphate  (intracellular)
   Genes: OT_ostta01g03040 [Ot01g03020] or OT_ostta03g00660 [Ot03g00610] or OT_ostta10g01470 [Ot10g01490]

2. D-glyceraldehyde-3-phosphate:NAD+ oxidoreductase (phosphorylating), EC 1.2.1.12, 1.2.1.13, 1.2.1.59
   H(+) + NADH(2-) + 3-phosphonato-D-glyceroyl phosphate(4-) <-> D-glyceraldehyde 3-phosphate + NAD(+) + phosphate  (intracellular)
   Genes: OT_ostta02g02870 [Ot02g05230] or OT_ostta01g01560 [Ot01g01490] or OT_ostta10g03420 [Ot10g03520]

3. D-glyceraldehyde-3-phosphate aldose-ketose-isomerase, EC 5.3.1.1
   glycerone phosphate <-> D-glyceraldehyde 3-phosphate  (intracellular)
   Genes: OT_ostta09g00120 [Ot09g00080]

4. Sedoheptulose-7-phosphate:D-glyceraldehyde-3-phosphate glycolaldehyde transferase, EC 2.2.1.1
   sedoheptulose 7-phosphate(2-) + D-glyceraldehyde 3-phosphate <-> D-xylulose 5-phosphate(2-) + D-ribose 5-phosphate  (intracellular)
   Genes: OT_ostta07g04370 [Ot07g04240]

5. D-ribose-5-phosphate aldose-ketose-isomerase, EC 5.3.1.20, 5.3.1.6
   D-ribulose 5-phosphate(2-) <-> D-ribose 5-phosphate  (intracellular)
   Genes: OT_ostta05g04130 [Ot05g04200]

6. D-Ribulose-5-phosphate 3-epimerase, EC 5.1.3.1
   D-xylulose 5-phosphate(2-) <-> D-ribulose 5-phosphate(2-)  (intracellular)
   Genes: OT_ostta06g01770 [Ot06g01930]

7. ATP:D-ribulose-5-phosphate 1-phosphotransferase, EC 2.7.1.19
   H(+) + D-ribulose 1,5-bisphosphate(4-) + ADP <-> D-ribulose 5-phosphate(2-) + ATP  (intracellular)
   Genes: OT_ostta04g02740 [Ot04g02900]

8. D-Fructose 6-phosphate:D-glyceraldehyde-3-phosphate glycolaldehyde transferase, EC 2.2.1.1
   D-xylulose 5-phosphate(2-) + D-erythrose 4-phosphate(2-) <-> D-glyceraldehyde 3-phosphate + beta-D-fructofuranose 6-phosphate(2-)  (intracellular)
   Genes: OT_ostta07g04370 [Ot07g04240]

9. D-glyceraldehyde-3-phosphate:NADP+ oxidoreductase (phosphorylating), EC 1.2.1.13, 1.2.1.59
   H(+) + 3-phosphonato-D-glyceroyl phosphate(4-) + NADPH <-> NADP(+) + D-glyceraldehyde 3-phosphate + phosphate  (intracellular)
   Genes: OT_ostta01g01560 [Ot01g01490] or OT_ostta10g03420 [Ot10g03520] or OT_ostta02g02870 [Ot02g05230]

10. (S)-Malate:NADP+ oxidoreductase(oxaloacetate-decarboxylating), EC 1.1.1.38, 1.1.1.39, 1.1.1.40, 4.1.1.3
   CO(2) + pyruvate + NADPH <-> NADP(+) + (S)-malate  (intracellular)
   Genes: OT_ostta01g00040 [Ot01g00040] or OT_ostta04g03550 [Ot04g03750] or OT_ostta06g03750 [Ot06g03980] or OT_ostta07g01040 [Ot07g00930] or OT_ostta12g02650 [Ot12g02700]

11. (S)-malate:NAD+ oxidoreductase, EC 1.1.1.299, 1.1.1.37, 1.1.1.38
   H(+) + NADH(2-) + oxaloacetate <-> NAD(+) + (S)-malate  (intracellular)
   Genes: OT_ostta03g00180 [Ot03g00170] or OT_ostta06g00150 [Ot06g00180]

12. (S)-malate:NAD+ oxidoreductase (decarboxylating), EC 1.1.1.38, 1.1.1.39, 1.1.1.40, 4.1.1.3
   NAD(+) + (S)-malate <-> NADH(2-) + CO(2) + pyruvate  (intracellular)
   Genes: OT_ostta12g02650 [Ot12g02700] or OT_ostta01g00040 [Ot01g00040] or OT_ostta04g03550 [Ot04g03750] or OT_ostta06g03750 [Ot06g03980] or OT_ostta07g01040 [Ot07g00930]

13. phosphate:oxaloacetate carboxy-lyase (adding phosphate;phosphoenolpyruvate-forming), EC 4.1.1.31
   H(+) + oxaloacetate + phosphate <-> CO(2) + H2O + phosphoenolpyruvate  (intracellular)
   Genes: OT_ostta12g02960 [Ot12g02990]

14. 3-phospho-D-glycerate carboxy-lyase (dimerizing; D-ribulose-1,5-bisphosphate-forming), EC 4.1.1.39
   2 H(+) + 2 3-phospho-D-glycerate <-> D-ribulose 1,5-bisphosphate(4-) + CO(2) + H2O  (intracellular)
   Genes: rbcL [OstapCp59] or OT_ostta07g02110 [Ot07g01830] or Ot18g02030

15. ATP:oxaloacetate carboxy-lyase (transphosphorylating;phosphoenolpyruvate-forming), EC 4.1.1.49
   CO(2) + ADP + phosphoenolpyruvate <-> ATP + oxaloacetate  (intracellular)
   Genes: OT_ostta12g02960 [Ot12g02990]

16. L-Aspartate:2-oxoglutarate aminotransferase, EC 2.6.1.1
   oxaloacetate + L-glutamate <-> 2-oxoglutarate + L-aspartate(1-)  (intracellular)
   Genes: OT_ostta05g01300 [Ot05g01290] or OT_ostta03g02830 [Ot03g02840]

17. L-Alanine:2-oxoglutarate aminotransferase, EC 2.6.1.2
   pyruvate + L-glutamate <-> 2-oxoglutarate + L-alanine zwitterion  (intracellular)
   Genes: OT_ostta03g02830 [Ot03g02840] or OT_ostta05g01300 [Ot05g01290]

18. (S)-malate:NADP+ oxidoreductase, EC 1.1.1.299, 1.1.1.82
   H(+) + oxaloacetate + NADPH <-> NADP(+) + (S)-malate  (intracellular)
   Genes: OT_ostta08g00930 [Ot08g00890]

19. ATP:pyruvate,phosphate phosphotransferase, EC 2.7.9.1
   pyruvate + ATP + phosphate <-> H(+) + diphosphate(3-) + AMP + phosphoenolpyruvate  (intracellular)
   Genes: OT_ostta02g04360 [Ot02g06800]

20. D-Fructose-1,6-bisphosphate 1-phosphohydrolase, EC 3.1.3.11
   H2O + D-fructofuranose 1,6-bisphosphate(4-) <-> beta-D-fructofuranose 6-phosphate(2-) + phosphate  (intracellular)
   Genes: OT_ostta03g00350 [Ot03g00330] or OT_ostta04g00380 [Ot04g00450] or OT_ostta14g01830 [Ot14g02170]

21. Sedoheptulose 1,7-bisphosphate D-glyceraldehyde-3-phosphate-lyase, EC 4.1.2.-, 4.1.2.13
   D-erythrose 4-phosphate(2-) + glycerone phosphate <-> sedoheptulose 1,7-bisphosphate(4-)  (intracellular)
   Genes: OT_ostta01g03040 [Ot01g03020] or OT_ostta03g00660 [Ot03g00610] or OT_ostta10g01470 [Ot10g01490]

22. Sedoheptulose 1,7-bisphosphate 1-phosphohydrolase, EC 3.1.3.11, 3.1.3.37
   sedoheptulose 7-phosphate(2-) + phosphate <-> sedoheptulose 1,7-bisphosphate(4-) + H2O  (intracellular)
   Genes: OT_ostta03g05500 [Ot03g05460]

23. ATP:3-phospho-D-glycerate 1-phosphotransferase, EC 2.7.2.3
   3-phosphonato-D-glyceroyl phosphate(4-) + ADP <-> 3-phospho-D-glycerate + ATP  (intracellular)
   Genes: OT_ostta02g02860 [Ot02g05220]

Genes: OT_ostta01g03040, OT_ostta03g00660, OT_ostta10g01470, OT_ostta02g02870, OT_ostta01g01560, OT_ostta10g03420, OT_ostta09g00120, OT_ostta03g00350, OT_ostta04g00380, OT_ostta14g01830, OT_ostta02g02860, OT_ostta03g00180, OT_ostta06g00150, OT_ostta07g04370, OT_ostta05g04130, OT_ostta06g01770, OT_ostta05g01300, OT_ostta03g02830, OT_ostta12g02960, OT_ostta02g04360, OT_ostta12g02650, OT_ostta01g00040, OT_ostta04g03550, OT_ostta06g03750, OT_ostta07g01040, OT_ostta08g00930, OT_ostta03g05500, OT_ostta04g02740, rbcL, OT_ostta07g02110, Ot18g02030

Subsystem: Carbon fixation in photosynthetic organisms